CTP biosynthesis via de novo pathway in Methanomethylovorans hollandica DSM 15978

Class: Pyrimidine metabolism. Proteins placed by automatic annotation (unreviewed entries).

Sub-pathway: UDP from UMP (UMPK route)
Step 1 of 1: UMP kinase (EC 2.7.4.22). Genes: pyrH (Metho_0126, L0KWS2)
  UMP + ATP = UDP + ADP [RHEA:24400]

Sub-pathway: CTP from UDP
Step 2 of 2: CTP synthase (glutamine hydrolyzing) (EC 6.3.4.2). Genes: pyrG (Metho_1424, L0KVZ8)
  UTP + L-glutamine + ATP + H2O = CTP + L-glutamate + ADP + phosphate + 2 H(+) [RHEA:26426]
  L-glutamine + H2O = L-glutamate + NH4(+) [RHEA:15889]
  UTP + NH4(+) + ATP = CTP + ADP + phosphate + 2 H(+) [RHEA:16597]
